Organism: Homo sapiens
Evidence: text mining, prediction, high-throughput screens or automatic expansion of pathway diagrams; not curated as such by hand

Text-mined or predicted regulation:
1. Transcription factors without a cited paper, each regulates transcription of [this gene product]: FOS, FOXA1, PRDM14 [PAZAR, DoRothEA confidence D]

Intercellular roles and location: intracellular

Target: DCAF12L2
Identifier: Q5VW00
Protein name: DDB1- and CUL4-associated factor 12-like protein 2